Aeromicrobium_sp__Leaf245_SEED_model (roschlec/phdproject): Glycolysis / Gluconeogenesis
Organism: Aeromicrobium sp. Leaf245
21 reactions and 34 genes.
The model file names no subsystems; reactions are grouped by the subsystem or pathway that their identifiers have in BiGG, VMH, KEGG or MetaCyc, so a group may be only a fragment of its pathway.

reaction | equation | compartment | EC | gene rule | PMID
ITP oxaloacetate carboxy lyase adding ITP phosphoenolpyruvate forming | Oxaloacetate + ITP <-> CO2 + Phosphoenolpyruvate + IDP | cytosol_0 | 4.1.1.32 | fig|1736306.4.peg.1885 | -
ATP pyruvate 2 O phosphotransferase | ATP + Pyruvate <-> ADP + Phosphoenolpyruvate + H+ | cytosol_0 | 2.7.1.40 | fig|1736306.4.peg.2360 | -
2 phospho D glycerate hydro lyase phosphoenolpyruvate forming | 2-Phospho-D-glycerate <-> H2O + Phosphoenolpyruvate | cytosol_0 | 4.2.1.11 | fig|1736306.4.peg.925 or fig|1736306.4.peg.2531 | -
GTP oxaloacetate carboxy lyase adding GTPphosphoenolpyruvate forming | Oxaloacetate + GTP -> CO2 + GDP + Phosphoenolpyruvate | cytosol_0 | 4.1.1.32 | fig|1736306.4.peg.1069 or fig|1736306.4.peg.1885 | -
(S)-Lactate:NAD+ oxidoreductase | NAD + L-Lactate <-> NADH + Pyruvate + H+ | cytosol_0 | 1.1.1.27 | fig|1736306.4.peg.2745 or fig|1736306.4.peg.2745 | -
pyruvate thiamin diphosphate acetaldehydetransferase decarboxylating | Pyruvate + TPP + H+ -> CO2 + 2-Hydroxyethyl-ThPP | cytosol_0 | 1.2.4.1, 2.2.1.6, 4.1.1.1 | ((fig|1736306.4.peg.1527 or fig|1736306.4.peg.1392) and fig|1736306.4.peg.1528) or fig|1736306.4.peg.2171 or (fig|1736306.4.peg.2579 and fig|1736306.4.peg.2580) | -
2-(alpha-Hydroxyethyl)thiamine diphosphate:lipoamide | Lipoamide + 2-Hydroxyethyl-ThPP <-> TPP + S-Acetyldihydrolipoamide | cytosol_0 | 1.2.4.1 | fig|1736306.4.peg.2171 or (fig|1736306.4.peg.2579 and fig|1736306.4.peg.2580) | -
acetyl-CoA:enzyme N6-(dihydrolipoyl)lysine S-acetyltransferase | Acetyl-CoA + Dihydrolipoamide <-> CoA + S-Acetyldihydrolipoamide | cytosol_0 | 2.3.1.12 | fig|1736306.4.peg.2578 | -
ATP beta D glucose 6 phosphotransferase | ATP + beta-D-Glucose <-> ADP + H+ + beta-D-Glucose 6-phosphate | cytosol_0 | 2.7.1.1, 2.7.1.2 | fig|1736306.4.peg.2282 | -
beta-D-Glucose 6-phosphate ketol-isomerase | beta-D-Glucose 6-phosphate <-> D-fructose-6-phosphate | cytosol_0 | 5.3.1.9 | fig|1736306.4.peg.1828 | -
alpha-D-Glucose 6-phosphate ketol-isomerase | D-glucose-6-phosphate <-> beta-D-Glucose 6-phosphate | cytosol_0 | 5.1.3.15, 5.3.1.9 | fig|1736306.4.peg.1828 | -
2-Phospho-D-glycerate 2,3-phosphomutase | 2-Phospho-D-glycerate <-> 3-Phosphoglycerate | cytosol_0 | 5.4.2.1, 5.4.2.11, 5.4.2.12 | fig|1736306.4.peg.3137 or fig|1736306.4.peg.1359 | -
ATP:3-phospho-D-glycerate 1-phosphotransferase | ATP + 3-Phosphoglycerate <-> ADP + 1,3-Bisphospho-D-glycerate | cytosol_0 | 2.7.2.3 | fig|1736306.4.peg.1821 | -
D-Glyceraldehyde-3-phosphate:NAD+ oxidoreductase(phosphorylating) | NAD + Phosphate + Glyceraldehyde3-phosphate <-> NADH + H+ + 1,3-Bisphospho-D-glycerate | cytosol_0 | 1.2.1.12, 1.2.1.59 | fig|1736306.4.peg.1820 | -
3 phospho D glycerate 1 2 phosphomutase | H+ + 1,3-Bisphospho-D-glycerate <-> DPG | cytosol_0 | 5.4.2.1, 5.4.2.4 | fig|1736306.4.peg.371 or fig|1736306.4.peg.500 | -
D-Glyceraldehyde-3-phosphate:NADP+ oxidoreductase(phosphorylating) | NADPH + H+ + 1,3-Bisphospho-D-glycerate -> NADP + Phosphate + Glyceraldehyde3-phosphate | cytosol_0 | 1.2.1.13, 1.2.1.59 | fig|1736306.4.peg.2496 | -
D glyceraldehyde 3 phosphate aldose ketose isomerase | Glyceraldehyde3-phosphate <-> Glycerone-phosphate | cytosol_0 | 5.3.1.1 | fig|1736306.4.peg.1822 | -
Ethanol:NAD+ oxidoreductase | NAD + Ethanol <-> NADH + H+ + Acetaldehyde | cytosol_0 | 1.1.1.1, 1.1.1.71 | (fig|1736306.4.peg.5 or fig|1736306.4.peg.2208 or fig|1736306.4.peg.2447) or (fig|1736306.4.peg.2208 or fig|1736306.4.peg.2447 or fig|1736306.4.peg.5) | -
Acetaldehyde:NAD+ oxidoreductase | H2O + NAD + Acetaldehyde -> NADH + Acetate + 2 H+ | cytosol_0 | 1.2.1.3, 1.2.1.5 | fig|1736306.4.peg.507 or fig|1736306.4.peg.959 or fig|1736306.4.peg.2487 or fig|1736306.4.peg.508 or fig|1736306.4.peg.2528 or fig|1736306.4.peg.2986 | -
Acetate:CoA ligase (AMP-forming) | ATP + CoA + Acetate <-> PPi + AMP + Acetyl-CoA + H+ | cytosol_0 | 6.2.1.1 | fig|1736306.4.peg.689 | -
alpha-D-Glucose 1-phosphate 1,6-phosphomutase | Glucose-1-phosphate <-> D-glucose-6-phosphate | cytosol_0 | 5.4.2.2, 5.4.2.5 | fig|1736306.4.peg.1017 | -